KBase model GCF_000327485.1: Nicotinate and nicotinamide metabolism
Organism: Methanoregula formicica SMSP
12 reactions and 12 genes.
The model file names no subsystems; reactions are grouped by the subsystem or pathway that their identifiers have in BiGG, VMH, KEGG or MetaCyc, so a group may be only a fragment of its pathway.

1. L-aspartate:NAD+ oxidoreductase (deaminating), EC 1.4.1.21
   NAD + L-Aspartate -> NADH + 2 H+ + Iminoaspartate  (cytosol)
   Genes: nadX [METFOR_RS13110]
   KEGG R07410

2. glycerone phosphate:iminosuccinate alkyltransferase (cyclizing), EC 2.5.1.72
   Glycerone-phosphate + Iminoaspartate -> 2 H2O + Phosphate + Quinolinate  (cytosol)
   Genes: nadA [METFOR_RS04015] and nadA [METFOR_RS12060]
   KEGG R04292

3. Nicotinate-nucleotide:pyrophosphate phosphoribosyltransferase (carboxylating), EC 2.4.2.19
   H+ + PRPP + Quinolinate -> CO2 + PPi + Nicotinate ribonucleotide  (cytosol)
   Genes: nadC [METFOR_RS13115]
   KEGG R03348

4. Nicotinate D-ribonucleotide:diphosphate phosphoribosyltransferase, EC 2.4.2.11
   PPi + Nicotinate ribonucleotide <-> PRPP + Niacin  (cytosol)
   Genes: METFOR_RS12525
   KEGG R01724

5. Deamino-NAD+ nucleotidohydrolase, EC 3.6.1.22, 3.6.1.9
   AMP + 2 H+ + Nicotinate ribonucleotide -> H2O + Deamido-NAD  (cytosol)
   KEGG R03004

6. Deamido-NAD+:L-glutamine amido-ligase (AMP-forming), EC 6.3.5.1
   H2O + ATP + L-Glutamine + Deamido-NAD -> NAD + PPi + AMP + L-Glutamate + 2 H+  (cytosol)
   Genes: METFOR_RS02145
   KEGG R00257

7. deamido-NAD+:ammonia ligase (AMP-forming), EC 6.3.1.5, 6.3.5.1
   ATP + NH3 + Deamido-NAD -> NAD + PPi + AMP + 2 H+  (cytosol)
   Genes: METFOR_RS02145 and METFOR_RS01675
   KEGG R00189

8. Nicotinamide amidohydrolase, EC 3.5.1.19, 3.5.1.4
   H2O + Nicotinamide -> NH3 + Niacin  (cytosol)
   Genes: METFOR_RS01130
   KEGG R01268

9. ATP:nicotinamide-nucleotide adenylyltransferase, EC 2.7.7.1, 2.7.7.18
   ATP + Nicotinamide ribonucleotide <-> NAD + PPi  (cytosol)
   Genes: METFOR_RS06385
   KEGG R00137

10. NADPH:NAD+ oxidoreductase (B-specific), EC 1.6.1.1, 1.6.1.2, 1.6.1.3
   NAD + NADPH <-> NADH + NADP  (cytosol)
   Genes: (METFOR_RS08225 and METFOR_RS08230) or METFOR_RS08235
   KEGG R00112

11. L-aspartate:NADP+ oxidoreductase (deaminating), EC 1.4.1.21
   NADP + L-Aspartate -> NADPH + 2 H+ + Iminoaspartate  (cytosol)
   Genes: nadX [METFOR_RS13110]
   KEGG R07407

12. ATP:NAD+ 2'-phosphotransferase, EC 2.7.1.23
   ATP + NAD <-> NADP + ADP + H+  (cytosol)
   Genes: METFOR_RS07420
   KEGG R00104

Genes: nadA, METFOR_RS02145, nadX, nadC, METFOR_RS01130, METFOR_RS06385, METFOR_RS08225, METFOR_RS08230, METFOR_RS08235, METFOR_RS12525, METFOR_RS07420, METFOR_RS01675